IMP biosynthesis via salvage pathway in Pantoea deleyi

Class: Purine metabolism. Proteins placed by automatic annotation (unreviewed entries).

Sub-pathway: IMP from hypoxanthine
Step 1 of 1: hypoxanthine phosphoribosyltransferase (EC 2.4.2.8). Genes: FJW01_08290 (A0A506QAZ0)
  GMP + diphosphate = guanine + 5-phospho-alpha-D-ribose 1-diphosphate [RHEA:25424]
  IMP + diphosphate = hypoxanthine + 5-phospho-alpha-D-ribose 1-diphosphate [RHEA:17973]

Sub-pathway: IMP from inosine
Step 1 of 1: inosine kinase (EC 2.7.1.73). Genes: gsk (FJW01_11960, A0A506Q4J4)
  guanosine + ATP = GMP + ADP + H(+) [RHEA:27710]
  inosine + ATP = IMP + ADP + H(+) [RHEA:21140]
